KDO(2)-lipid A biosynthesis in Pantoea coffeiphila

Class: Glycolipid biosynthesis. Proteins placed by automatic annotation (unreviewed entries).

Sub-pathway: KDO(2)-lipid A from CMP-3-deoxy-D-manno-octulosonate and lipid IV(A)
Step 3 of 4: Kdo2-lipid IVA acyltransferase (EC 2.3.1.241). Genes: lpxL (CQW29_11290, A0A2S9ICQ7)
  an alpha-Kdo-(2->4)-alpha-Kdo-(2->6)-lipid IVA + a fatty acyl-[ACP] = an alpha-Kdo-(2->4)-alpha-Kdo-(2->6)-(acyl)-lipid IVA + holo-[ACP] [RHEA:69396]
Step 4 of 4: acyl-Kdo2-lipid IVA acyltransferase (EC 2.3.1.243). Genes: msbB (CQW29_18725, A0A2S9I8D5)
  an alpha-Kdo-(2->4)-alpha-Kdo-(2->6)-(acyl)-lipid IVA + a fatty acyl-[ACP] = an alpha-Kdo-(2->4)-alpha-Kdo-(2->6)-lipid A + holo-[ACP] [RHEA:69400]

Not placed at a step:
Other members. Genes: acpP (CQW29_11165, A0A2S9ICP9), acpP (CQW29_01650, A0A2S9IHU7)
